Organism: Spirodela polyrhiza
Source: MapMan bin assignment (MapMan store resource 545)

Genes assigned to this bin (1):
- spipo24g0020400

MapMan bin: RNA biosynthesis > DNA-dependent RNA polymerase complexes > RNA polymerase II complex > subunit NRPB3
Identifier: 15.1.2.3
Parent bin: RNA biosynthesis > DNA-dependent RNA polymerase complexes > RNA polymerase II complex
